Pyrimidine metabolism in unclassified Lachnospiraceae (metagenomic species pangenome msp_1501)
Subsystem of Gut microbiome atlas model msp_1501, a genome-scale metabolic model of unclassified Lachnospiraceae (metagenomic species pangenome msp_1501). It holds 45 reactions.
The model file names no subsystems; reactions are grouped by the subsystem or pathway that their identifiers have in BiGG, VMH, KEGG or MetaCyc, so a group may be only a fragment of its pathway.

reaction | equation | compartment | EC | gene rule | PMID
UDPglucose pyrophosphohydrolase | H2O + UDP-glucose => Glucose-1-phosphate + UMP | cytosol | 3.6.1.8, 3.6.1.9, 3.6.1.45 | - | -
ATP:nucleoside-phosphate phosphotransferase | ATP + UMP <=> ADP + UDP | cytosol | 2.7.4.4, 2.7.4.14, 2.7.4.22, 2.7.4.- | - | -
Uridine 5'-monophosphate phosphohydrolase | H2O + UMP => Phosphate + H+ + Uridine | cytosol | 3.1.3.5, 3.1.3.5 | - | -
ATP:uridine 5'-phosphotransferase | ATP + Uridine => ADP + UMP | cytosol | 2.7.1.48 | - | -
Orotidine-5'-phosphate carboxy-lyase | H+ + Orotidylic acid <=> CO2 + UMP | cytosol | 4.1.1.23 | - | -
UTP:uridine 5'-phosphotransferase | UTP + Uridine => UDP + UMP | cytosol | 2.7.1.48 | - | -
GTP:uridine 5'-phosphotransferase | GTP + Uridine => GDP + UMP | cytosol | 2.7.1.48 | - | -
ITP:uridine 5'-phosphotransferase | ITP + Uridine => IDP + UMP | cytosol | 2.7.1.48 | - | -
Uridine:orthophosphate ribosyltransferase | Phosphate + H+ + Uridine <=> Uracil + Ribose 1-phosphate | cytosol | 2.4.2.2, 2.4.2.3 | - | -
UMP:pyrophosphate phosphoribosyltransferase | Uracil + PRPP => PPi + UMP | cytosol | 2.4.2.9 | - | -
deoxyuridine:orthophosphate 2-deoxy-D-ribosyltransferase | Phosphate + H+ + Deoxyuridine <=> Uracil + deoxyribose-1-phosphate | cytosol | 2.4.2.1, 2.4.2.4, 2.4.2.23, 2.4.2.2 | - | -
Thymidine:orthophosphate deoxyribosyltransferase | Phosphate + H+ + Thymidine <=> Thymine + deoxyribose-1-phosphate | cytosol | 2.4.2.4 | - | -
Cytidine:orthophosphate alpha-D-ribosyltransferase | Phosphate + H+ + Cytidine <=> Cytosine + Ribose 1-phosphate | cytosol | 2.4.2.2 | - | -
dGTP:uridine 5'-phosphotransferase | dGTP + Uridine => UMP + dGDP | cytosol | 2.7.1.48 | - | -
dUTP:uridine 5'-phosphotransferase | Uridine + dUTP => UMP + dUDP | cytosol | 2.7.1.48 | - | -
ATP:dTMP phosphotransferase | ATP + dUMP <=> ADP + dUDP | cytosol | 2.7.4.4, 2.7.4.9 | - | -
Cytidine-5'-monophosphate phosphohydrolase | H2O + CMP => Phosphate + H+ + Cytidine | cytosol | 3.1.3.5, 3.1.3.5 | - | -
ATP:cytidine 5'-phosphotransferase | ATP + Cytidine => ADP + CMP | cytosol | 2.7.1.48 | - | -
UTP:cytidine 5'-phosphotransferase | UTP + Cytidine => UDP + CMP | cytosol | 2.7.1.48 | - | -
GTP:cytidine 5'-phosphotransferase | GTP + Cytidine => GDP + CMP | cytosol | 2.7.1.48 | - | -
ITP:cytidine 5'-phosphotransferase | ITP + Cytidine => CMP + IDP | cytosol | 2.7.1.48 | - | -
dGTP:cytidine 5'-phosphotransferase | dGTP + Cytidine => CMP + dGDP | cytosol | 2.7.1.48 | - | -
dUTP:cytidine 5'-phosphotransferase | dUTP + Cytidine => CMP + dUDP | cytosol | 2.7.1.48 | - | -
ATP:CMP phosphotransferase | ATP + CMP <=> ADP + CDP | cytosol | 2.7.4.14 | - | -
UTP:ammonia ligase(ADP-forming) | ATP + NH3 + UTP <=> ADP + Phosphate + CTP + 2 H+ | cytosol | 6.3.4.2 | - | -
CTP pyrophosphohydrolase | H2O + CTP => PPi + CMP | cytosol | 3.6.1.8 | - | -
UTP:ammonia ligase(ADP-forming) | H2O + ATP + L-Glutamine + UTP => ADP + Phosphate + L-Glutamate + CTP + 2 H+ | cytosol | 6.3.4.2 | - | -
Carbon-dioxide:L-glutamine amido-ligase (ADP-forming, | H2O + 2 ATP + L-Glutamine + H2CO3 => 2 ADP + Phosphate + L-Glutamate + H+ + Carbamoylphosphate | cytosol | 6.3.5.5 | - | -
Carbamoyl-phosphate:L-aspartate carbamoyltransferase | L-Aspartate + Carbamoylphosphate => Phosphate + 2 H+ + N-Carbamoyl-L-aspartate | cytosol | 2.1.3.2 | - | -
(S)-Dihydroorotate amidohydrolase | H2O + S-Dihydroorotate <=> H+ + N-Carbamoyl-L-aspartate | cytosol | 3.5.2.3 | - | -
Uridine triphosphate pyrophosphohydrolase | H2O + UTP => PPi + UMP | cytosol | 3.6.1.8, 3.6.1.19 | - | -
N-Carbamoyl-beta-alanine amidohydrolase | H2O + 2 H+ + 3-Ureidopropanoate => CO2 + NH3 + beta-Alanine | cytosol | 3.5.1.6 | - | -
(S)-Dihydroorotate:(acceptor) oxidoreductase | NADH + H+ + Orotate => NAD + S-Dihydroorotate | cytosol | 1.3.1.14, 1.3.99.11, 1.3.3.2 | - | -
Orotidine-5'-phosphate:pyrophosphate phosphoribosyltransferase | PRPP + Orotate => PPi + Orotidylic acid | cytosol | 2.4.2.10 | - | -
ATP:dTMP phosphotransferase | ATP + dTMP <=> ADP + dTDP | cytosol | 2.7.4.12, 2.7.4.9 | - | -
2',3'-Cyclic UMP 3'-nucleotidohydrolase | H2O + 2',3'-Cyclic UMP => 3'-UMP | cytosol | 3.1.4.16 | - | -
Uridine 3'-monophosphate phosphohydrolase | H2O + 3'-UMP => Phosphate + H+ + Uridine | cytosol | 3.1.3.6 | - | -
2',3'-Cyclic CMP 3'-nucleotidohydrolase | H2O + 2',3'-Cyclic CMP => 3'-CMP | cytosol | 3.1.4.16 | - | -
Cytidine 3'-phosphate phosphohydrolase | H2O + 3'-CMP => Phosphate + H+ + Cytidine | cytosol | 3.1.3.6 | - | -
3-Ureidoisobutyrate amidohydrolase | H2O + 2 H+ + 3-Ureidoisobutyrate => CO2 + NH3 + 3-Aminoisobutanoate | cytosol | 3.5.1.6 | - | -
Ribonucleotide reductase: UTP | UTP + trdrd => H2O + dUTP + trdox | cytosol | 1.17.4.2 | - | -
dUTP nucleotidohydrolase | H2O + dUTP => PPi + dUMP | cytosol | 3.6.1.19, 3.6.1.23 | - | -
5'-nucleotidase (dUMP) | H2O + dUMP => Phosphate + H+ + Deoxyuridine | cytosol | 3.1.3.5, 3.1.3.5 | - | -
ATP:deoxyuridine 5'-phosphotransferase | ATP + Deoxyuridine => ADP + dUMP | cytosol | 2.7.1.21 | - | -
TRDR | NADP + trdrd => NADPH + H+ + trdox | cytosol | 1.6.4.5, 1.8.1.9 | - | -